One subsystem of AGORA2 Cellulosimicrobium cellulans J36, a genome-scale metabolic model of Cellulosimicrobium cellulans J36, version 2.01: 6 reactions and 6 genes.

reaction | equation | compartment | EC | gene rule | PMID
S-adenosylmethione:2-demthylmenaquinone methyltransferase (menaquinone 8) | 2-Demethylmenaquinone 8 + S-Adenosyl-L-methionine <-> S-Adenosyl-L-homocysteine + proton + Menaquinone 8 | cytosol | - | - | -
isochorismate synthase | chorismate <-> Isochorismate | cytosol | 5.4.99.6 | g.216424.CDS.2932 | -
2-succinyl-5-enolpyruvyl-6-hydroxy-3-cyclohexene-1-carboxylic-acid synthase | 2-Oxoglutarate + proton + Isochorismate -> 2-Succinyl-5-enolpyruvyl-6-hydroxy-3-cyclohexene-1-carboxylate + Carbon dioxide | cytosol | 2.2.1.9 | g.216424.CDS.1985 | -
O-succinylbenzoate-CoA synthase | 2-Succinyl-6-hydroxy-2,4-cyclohexadiene-1-carboxylate -> Water + o-Succinylbenzoate | cytosol | 4.2.1.- | g.216424.CDS.2486 | -
o-succinylbenzoate-CoA ligase | ATP + Coenzyme A + o-Succinylbenzoate -> AMP + Diphosphate + O-Succinylbenzoyl-CoA | cytosol | 6.2.1.26 | g.216424.CDS.2455 | -
naphthoate synthase | O-Succinylbenzoyl-CoA -> Coenzyme A + 1,4-Dihydroxy-2-naphthoate | cytosol | 4.1.3.36 | g.216424.CDS.2090 or g.216424.CDS.1002 | -

Subsystem: Ubiquinone and other terpenoid-quinone biosynthesis